UMP biosynthesis via de novo pathway in Paenactinomyces guangxiensis

Class: Pyrimidine metabolism. Proteins placed by automatic annotation (unreviewed entries).

Sub-pathway: (S)-dihydroorotate from bicarbonate
Step 1 of 3: carbamoyl-phosphate synthase (glutamine-hydrolyzing) (EC 6.3.5.5); glutaminase (EC 3.5.1.2). Genes: carA (H1191_07860, A0A7W1WQR5)
  hydrogencarbonate + L-glutamine + 2 ATP + H2O = carbamoyl phosphate + L-glutamate + 2 ADP + phosphate + 2 H(+) [RHEA:18633]
  L-glutamine + H2O = L-glutamate + NH4(+) [RHEA:15889]
Step 1 of 3: carbamoyl-phosphate synthase (glutamine-hydrolyzing) (EC 6.3.5.5); carbamoyl-phosphate synthase (ammonia) (EC 6.3.4.16). Genes: carB (H1191_07855, A0A7W1WQH7)
  hydrogencarbonate + L-glutamine + 2 ATP + H2O = carbamoyl phosphate + L-glutamate + 2 ADP + phosphate + 2 H(+) [RHEA:18633]
  hydrogencarbonate + NH4(+) + 2 ATP = carbamoyl phosphate + 2 ADP + phosphate + 2 H(+) [RHEA:18029]
Step 2 of 3: aspartate carbamoyltransferase (EC 2.1.3.2). Genes: pyrB (H1191_07870, A0A7W1WQK2)
  carbamoyl phosphate + L-aspartate = N-carbamoyl-L-aspartate + phosphate + H(+) [RHEA:20013]
Step 3 of 3: dihydroorotase (EC 3.5.2.3). Genes: pyrC (H1191_07865, A0A7W1WQT3)
  (S)-dihydroorotate + H2O = N-carbamoyl-L-aspartate + H(+) [RHEA:24296]

Sub-pathway: orotate from (S)-dihydroorotate (quinone route)
Step 1 of 1: dihydroorotate dehydrogenase (quinone) (EC 1.3.5.2); dihydroorotate dehydrogenase (NAD(+)) (EC 1.3.1.14). Genes: pyrD (H1191_18320, A0A7W1WUR9)
  (S)-dihydroorotate + a quinone = orotate + a quinol [RHEA:30187]
  (S)-dihydroorotate + NAD(+) = orotate + NADH + H(+) [RHEA:13513]

Sub-pathway: UMP from orotate
Step 1 of 2: orotate phosphoribosyltransferase (EC 2.4.2.10). Genes: pyrE (H1191_07845, A0A7W1WQI7)
  orotidine 5'-phosphate + diphosphate = orotate + 5-phospho-alpha-D-ribose 1-diphosphate [RHEA:10380]
Step 2 of 2: orotidine-5'-phosphate decarboxylase (EC 4.1.1.23). Genes: pyrF (H1191_07850, A0A7W1WQW5)
  orotidine 5'-phosphate + H(+) = UMP + CO2 [RHEA:11596]
